L-tyrosine biosynthesis in Nocardioides oleivorans

Class: Amino-acid biosynthesis. Proteins placed by automatic annotation (unreviewed entries).

Sub-pathway: (4-hydroxyphenyl)pyruvate from prephenate (NAD(+) route)
Step 1 of 1: prephenate dehydrogenase (EC 1.3.1.12). Genes: EUA93_15910 (A0A4Q2RUK2)
  prephenate + NAD(+) = 3-(4-hydroxyphenyl)pyruvate + CO2 + NADH [RHEA:13869]
